# Aquihabitans daechungensis DSM 27986

Carbohydrate-active enzymes of this genome, by CAZy family (locus or protein name [GenBank protein]).
Taxonomy ID: 1052257
Lineage: cellular organisms; Bacteria; Bacillati; Actinomycetota; Acidimicrobiia; Acidimicrobiales; Iamiaceae; Aquihabitans
Glycoside Hydrolases (GH) in 30 proteins; GlycosylTransferases (GT) in 64 proteins; Carbohydrate Esterases (CE) in 3 proteins; Carbohydrate-Binding Modules (CBM) in 3 proteins

GH1 (2): ACE2AJ_06810 [XQO42988.1]; ACE2AJ_11575 (fragment) [XQO40171.1]
GH2 (2): ACE2AJ_07085 [XQO43034.1]; ACE2AJ_19825 [XQO41624.1]
GH3 (3): ACE2AJ_14445 [XQO40667.1]; ACE2AJ_15495 [XQO40855.1]; ACE2AJ_12660 [XQO40360.1]
GH5 (1): ACE2AJ_17785 [XQO41260.1]
GH13 (7): ACE2AJ_02680 (fragment) [XQO42268.1]; ACE2AJ_10485 [XQO39998.1]; ACE2AJ_01755 [XQO42112.1]; ACE2AJ_14840 [XQO40736.1]; ACE2AJ_16295 (TreS) [XQO41000.1]; ACE2AJ_02685 (fragment) [XQO42269.1]; ACE2AJ_11535 (GlgB) (fragment) [XQO43662.1]
GH16 (2): ACE2AJ_00715 [XQO41927.1]; ACE2AJ_13980 [XQO40588.1]
GH36 (1): ACE2AJ_20505 [XQO41734.1]
GH38 (1): ACE2AJ_04610 [XQO42600.1]
GH43 (2): ACE2AJ_04465 [XQO42573.1]; ACE2AJ_10345 [XQO39975.1]
GH77 (1): ACE2AJ_19550 (MalQ) [XQO41573.1]
GH178 (1): ACE2AJ_07665 [XQO43135.1]
GH188 (1): ACE2AJ_05390 [XQO42738.1]
GHnc (3): ACE2AJ_06430 [XQO42923.1]; ACE2AJ_05225 [XQO42709.1]; ACE2AJ_19165 [XQO41501.1]
GT1 (3): ACE2AJ_10165 [XQO43560.1]; ACE2AJ_14780 (fragment) [XQO40725.1]; ACE2AJ_17570 (PssD) (fragment) [XQO41222.1]
GT2 (20): ACE2AJ_11495 (fragment) [XQO40156.1]; ACE2AJ_12200 [XQO40284.1]; ACE2AJ_14055 [XQO40603.1]; ACE2AJ_03540 [XQO42412.1]; ACE2AJ_07220 [XQO43058.1]; ACE2AJ_07950 [XQO43183.1]; ACE2AJ_00825 [XQO41947.1]; ACE2AJ_00735 [XQO41931.1]; ACE2AJ_01020 [XQO41983.1]; ACE2AJ_01070 [XQO41993.1]; ACE2AJ_08035 [XQO43197.1]; ACE2AJ_04415 [XQO42563.1]; ACE2AJ_07175 (fragment) [XQO43049.1]; ACE2AJ_11020 [XQO40082.1]; ACE2AJ_17755 [XQO41256.1]; ACE2AJ_03185 [XQO42350.1]; ACE2AJ_08150 [XQO43220.1]; ACE2AJ_00075 [XQO41815.1]; ACE2AJ_08145 [XQO43219.1]; ACE2AJ_17715 [XQO41249.1]
GT2+GT2 (1): ACE2AJ_00740 [XQO41932.1]
GT4 (26): ACE2AJ_08240 [XQO43236.1]; ACE2AJ_04255 [XQO42532.1]; ACE2AJ_04405 [XQO42561.1]; ACE2AJ_08190 [XQO43227.1]; ACE2AJ_04395 (fragment) [XQO42559.1]; ACE2AJ_08210 (fragment) [XQO43230.1]; ACE2AJ_04260 [XQO42533.1]; ACE2AJ_08095 [XQO43209.1]; ACE2AJ_17655 [XQO41239.1]; ACE2AJ_17690 (fragment) [XQO41245.1]; ACE2AJ_08135 [XQO43217.1]; ACE2AJ_06590 [XQO42950.1]; ACE2AJ_17700 [XQO41246.1]; ACE2AJ_08130 [XQO43216.1]; ACE2AJ_04250 [XQO42531.1]; ACE2AJ_04400 (fragment) [XQO42560.1]; ACE2AJ_08140 [XQO43218.1]; ACE2AJ_08200 (fragment) [XQO43228.1]; ACE2AJ_08170 [XQO43223.1]; ACE2AJ_07655 [XQO43133.1]; ACE2AJ_03180 [XQO42349.1]; ACE2AJ_20870 [XQO41794.1]; ACE2AJ_09000 (fragment) [XQO43356.1]; ACE2AJ_02625 [XQO42258.1]; ACE2AJ_01010 [XQO41981.1]; ACE2AJ_17675 [XQO41243.1]
GT20 (1): ACE2AJ_13890 (fragment) [XQO40573.1]
GT28 (1): ACE2AJ_00175 (fragment) [XQO43727.1]
GT51 (3): ACE2AJ_11205 [XQO40108.1]; ACE2AJ_09620 [XQO43465.1]; ACE2AJ_20520 [XQO41736.1]
GT81 (1): ACE2AJ_13950 (fragment) [XQO40582.1]
GT119 (4): ACE2AJ_09915 [XQO43518.1]; ACE2AJ_11710 [XQO40195.1]; ACE2AJ_18350 (RodA) [XQO41361.1]; ACE2AJ_00165 (FtsW) [XQO41831.1]
GTnc (4): ACE2AJ_14775 (fragment) [XQO40724.1]; ACE2AJ_07190 [XQO43052.1]; ACE2AJ_13660 [XQO40532.1]; ACE2AJ_14860 [XQO40740.1]
CE4 (1): ACE2AJ_10995 [XQO40077.1]
CE14 (2): ACE2AJ_04190 (McA) [XQO42521.1]; ACE2AJ_04650 (fragment) [XQO43762.1]
CBM48+GH13 (3): ACE2AJ_14845 (GlgX) [XQO40737.1]; ACE2AJ_09610 (TreZ) [XQO43463.1]; ACE2AJ_10495 (GlgB) [XQO40000.1]